EMBL GEMs Siansivirga zeaxanthinifaciens CC SAMT 1: Nucleotide Salvage Pathway
Organism: Siansivirga zeaxanthinifaciens CC SAMT 1
91 reactions and 44 genes.
The model file names no subsystems; reactions are grouped by the subsystem or pathway that their identifiers have in BiGG, VMH, KEGG or MetaCyc, so a group may be only a fragment of its pathway.

reaction | equation | compartment | EC | gene rule | PMID
ADK1: Adenylate kinase | AMP + ATP <=> 2 ADP | cytosol | 2.7.4.3 | WP_084708726.1 | -
ADK3: Adentylate kinase (GTP) | AMP + GTP <=> ADP + GDP | cytosol | 2.7.4.4 | WP_044637720.1 or WP_084708726.1 | -
AP4AS: Ap4A synthetase | 2 ATP + H+ => P1,P4-Bis(5'-adenosyl) tetraphosphate + Diphosphate | cytosol | 2.7.7 | WP_044637005.1 | -
AP4AH: Ap4A hydrolase | P1,P4-Bis(5'-adenosyl) tetraphosphate + H2O => 2 ADP + 2 H+ | cytosol | 3.6.1.41 | WP_044637215.1 | -
ATPHs: ATP amine hydrolysis (spontaneous) | ATP + H+ + H2O => ITP + Ammonium | cytosol | 3.5.4.18 | none (spontaneous) | -
ADK4: Adentylate kinase (ITP) | AMP + ITP <=> ADP + IDP | cytosol | - | WP_084708726.1 | -
NTP10: Nucleoside-triphosphatase (ITP) | H2O + ITP => H+ + IDP + Phosphate | cytosol | 3.6.1.5 | WP_044638002.1 | -
NTPP9: Nucleoside triphosphate pyrophosphorylase (itp) | H2O + ITP => H+ + IMP + Diphosphate | cytosol | 3.6.1.8 | WP_044638573.1 or WP_044638583.1 | -
NTD11: 5'-nucleotidase (IMP) | H2O + IMP => Inosine + Phosphate | cytosol | 3.1.3.5 | WP_044636973.1 or WP_044639281.1 | -
INSK: Insosine kinase | ATP + Inosine => ADP + H+ + IMP | cytosol | 2.7.1.73 | - | -
PUNP5: Purine-nucleoside phosphorylase (Inosine) | Inosine + Phosphate <=> Hypoxanthine + Alpha-D-Ribose 1-phosphate | cytosol | 2.4.2.15 | WP_044637210.1 or WP_044638815.1 | -
PUNP6: Purine-nucleoside phosphorylase (Deoxyinosine) | Deoxyinosine + Phosphate <=> 2-Deoxy-D-ribose 1-phosphate + Hypoxanthine | cytosol | 2.4.2.4 | WP_044637210.1 or WP_044638815.1 | -
DURIPP: Deoxyuridine phosphorylase | Deoxyuridine + Phosphate <=> 2-Deoxy-D-ribose 1-phosphate + Uracil | cytosol | 2.4.2.4 | WP_044637210.1 or WP_044638815.1 | -
PUNP2: Purine-nucleoside phosphorylase (Deoxyadenosine) | Deoxyadenosine + Phosphate <=> 2-Deoxy-D-ribose 1-phosphate + Adenine | cytosol | 2.4.2.1 | WP_044637210.1 or WP_044638815.1 | -
PUNP4: Purine-nucleoside phosphorylase (Deoxyguanosine) | Deoxyguanosine + Phosphate <=> 2-Deoxy-D-ribose 1-phosphate + Guanine | cytosol | 2.4.2.4 | WP_044637210.1 or WP_044638815.1 | -
TMDPP: Thymidine phosphorylase | Phosphate + Thymidine <=> 2-Deoxy-D-ribose 1-phosphate + Thymine | cytosol | 2.4.2.4 | - | -
PUNP3: Purine-nucleoside phosphorylase (Guanosine) | Guanosine + Phosphate <=> Guanine + Alpha-D-Ribose 1-phosphate | cytosol | 2.4.2.15 | WP_044637210.1 or WP_044638815.1 | -
PUNP1: Purine-nucleoside phosphorylase (Adenosine) | Adenosine + Phosphate <=> Adenine + Alpha-D-Ribose 1-phosphate | cytosol | 2.4.2.1 | WP_044637210.1 or WP_044638815.1 | -
ADD: Adenine deaminase | Adenine + H+ + H2O => Hypoxanthine + Ammonium | cytosol | 3.5.4.2 | WP_044638783.1 | -
PUNP7: Purine-nucleoside phosphorylase (Xanthosine) | Phosphate + Xanthosine <=> Alpha-D-Ribose 1-phosphate + Xanthine | cytosol | 2.4.2.1 | WP_044637210.1 or WP_044638815.1 | -
PYNP2r: Pyrimidine-nucleoside phosphorylase (uracil) | Phosphate + Uridine <=> Alpha-D-Ribose 1-phosphate + Uracil | cytosol | 2.4.2.3 | WP_044638915.1 | -
UPPRT: Uracil phosphoribosyltransferase | 5-Phospho-alpha-D-ribose 1-diphosphate + Uracil => Diphosphate + UMP | cytosol | 2.4.2.9 | WP_044637556.1 or WP_044638823.1 or WP_044639322.1 | -
NTD2: 5'-nucleotidase (UMP) | H2O + UMP => Phosphate + Uridine | cytosol | 3.1.3.5 | WP_044636973.1 or WP_044637156.1 or WP_044639281.1 or WP_044639282.1 | -
URIK1: Uridine kinase  ATPUridine | ATP + Uridine => ADP + H+ + UMP | cytosol | 2.7.1.48 | WP_044638438.1 | -
UMPK: UMP kinase | ATP + UMP <=> ADP + UDP | cytosol | 2.7.4.4 | WP_044637840.1 or WP_044639027.1 | -
URIK2: Uridine kinase (GTP:Uridine) | GTP + Uridine => GDP + H+ + UMP | cytosol | 2.7.1.48 | WP_044638438.1 | -
XPPT: Xanthine phosphoribosyltransferase | 5-Phospho-alpha-D-ribose 1-diphosphate + Xanthine => Diphosphate + Xanthosine 5'-phosphate | cytosol | 2.4.2.8 | - | -
NTD10: 5'-nucleotidase (XMP) | H2O + Xanthosine 5'-phosphate => Phosphate + Xanthosine | cytosol | 3.1.3.5 | WP_044636973.1 or WP_044639281.1 or WP_044639282.1 | -
CSND: Cytosine deaminase | Cytosine + H+ + H2O => Ammonium + Uracil | cytosol | 3.5.4.1 | WP_044639493.1 | -
CYTK1: Cytidylate kinase (CMP) | ATP + CMP <=> ADP + CDP | cytosol | 2.7.4.25 | WP_044639027.1 | -
NDPK3: Nucleoside-diphosphate kinase (ATP:CDP) | ATP + CDP <=> ADP + CTP | cytosol | 2.7.4.6 | WP_044638416.1 | -
NTP5: Nucleoside-triphosphatase (CTP) | CTP + H2O => CDP + H+ + Phosphate | cytosol | 3.6.1.5 | WP_044638002.1 | -
PYK4: Pyruvate kinase(4) | CDP + H+ + Phosphoenolpyruvate => CTP + Pyruvate | cytosol | 2.7.1.40 | WP_044637744.1 | -
NTPP4: Nucleoside triphosphate pyrophosphorylase (ctp) | CTP + H2O => CMP + H+ + Diphosphate | cytosol | 3.6.1.8 | WP_044638573.1 | -
RNTR3: Ribonucleoside triphosphate reductase  CTP | CTP + Reduced thioredoxin => DCTP + H2O + Oxidized thioredoxin | cytosol | 1.17.4.2 | WP_044639106.1 | -
NDPK7: Nucleoside-diphosphate kinase (ATP:dCDP) | ATP + DCDP <=> ADP + DCTP | cytosol | 2.7.4.6 | WP_044638416.1 | -
NTPP3: Nucleoside triphosphate pyrophosphorylase (dctp) | DCTP + H2O => DCMP + H+ + Diphosphate | cytosol | 3.6.1.65 | WP_044638573.1 | -
CYTK2: Cytidylate kinase (dCMP) | ATP + DCMP <=> ADP + DCDP | cytosol | 2.7.4.25 | WP_044639027.1 | -
NTD3: 5'-nucleotidase (dCMP) | DCMP + H2O => Deoxycytidine + Phosphate | cytosol | 3.1.3.89 | WP_044636973.1 or WP_044639282.1 | -
DCYTD: Deoxycytidine deaminase | Deoxycytidine + H+ + H2O => Deoxyuridine + Ammonium | cytosol | 3.5.4.5 | WP_044637188.1 | -
DURIK1: Deoxyuridine kinase (ATP:Deoxyuridine) | ATP + Deoxyuridine => ADP + DUMP + H+ | cytosol | 2.7.1.21 | WP_044637769.1 | -
NTD1: 5'-nucleotidase (dUMP) | DUMP + H2O => Deoxyuridine + Phosphate | cytosol | 3.1.3.89 | WP_044636973.1 or WP_044637156.1 or WP_044639282.1 | -
TMDS: Thymidylate synthase | DUMP + 5,10-Methylenetetrahydrofolate => 7,8-Dihydrofolate + DTMP | cytosol | 2.1.1.45 | WP_044637939.1 | -
DTMPK: DTMP kinase | ATP + DTMP <=> ADP + DTDP | cytosol | 2.7.4.9 | - | -
NDPK4: Nucleoside-diphosphate kinase (ATP:dTDP) | ATP + DTDP <=> ADP + DTTP | cytosol | 2.7.4.6 | WP_044638416.1 | -
NTPP7: Nucleoside triphosphate pyrophosphorylase (dttp) | DTTP + H2O => DTMP + H+ + Diphosphate | cytosol | 3.6.1.19 | WP_044638573.1 | -
NTD5: 5'-nucleotidase (dTMP) | DTMP + H2O => Phosphate + Thymidine | cytosol | 3.1.3.89 | WP_044636973.1 or WP_044637156.1 or WP_044639282.1 | -
TMDK1: Thymidine kinase (ATP:thymidine) | ATP + Thymidine => ADP + DTMP + H+ | cytosol | 2.7.1.21 | WP_044637769.1 | -
URIDK2r: Uridylate kinase (dUMP) | ATP + DUMP <=> ADP + DUDP | cytosol | 2.7.4.9 | WP_044637840.1 or WP_044639027.1 | -
NDPK6: Nucleoside-diphosphate kinase (ATP:dUDP) | ATP + DUDP <=> ADP + DUTP | cytosol | 2.7.4.6 | WP_044638416.1 | -
DUTPDP: DUTP diphosphatase | DUTP + H2O => DUMP + H+ + Diphosphate | cytosol | 3.6.1.23 | WP_044637539.1 or WP_044638573.1 | -
RNDR3: Ribonucleoside-diphosphate reductase (CDP) | CDP + Reduced thioredoxin => DCDP + H2O + Oxidized thioredoxin | cytosol | 1.17.4.1 | WP_044637289.1 or WP_044639384.1 or (WP_044637643.1 and WP_044637645.1) or (WP_044637643.1 and WP_044637645.1 and WP_044638912.1) or (WP_044637643.1 and WP_044637645.1 and WP_044639106.1) | -
DGUNC: Diguanylate cyclase | 2 GTP => 2 Diphosphate + Cyclic diguanosine monophosphate | cytosol | - | WP_044637101.1 or WP_044637305.1 or WP_044638171.1 or WP_044639250.1 or WP_044639360.1 | -
GTPHs: GTP amine hydrolysis (spontaneous) | GTP + H+ + H2O => Ammonium + XTP | cytosol | - | none (spontaneous) | -
NTPP11: Nucleoside triphosphate pyrophosphorylase (xtp) | H2O + XTP => H+ + Diphosphate + Xanthosine 5'-phosphate | cytosol | 3.6.1.66 | WP_044638583.1 | -
LDGUNPD: Linear diguanylate phosphodiesterase | H2O + 5-Phosphoguanylyl(3->5)guanosine => 2 GMP + H+ | cytosol | - | - | -
GK1: Guanylate kinase (GMP:ATP) | ATP + GMP <=> ADP + GDP | cytosol | 2.7.4.8 | WP_044637720.1 | -
NTD9: 5'-nucleotidase (GMP) | GMP + H2O => Guanosine + Phosphate | cytosol | 3.1.3.5 | WP_044636973.1 or WP_044639281.1 or WP_044639282.1 | -
NDPK1: Nucleoside-diphosphate kinase (ATP:GDP) | ATP + GDP <=> ADP + GTP | cytosol | 2.7.4.6 | WP_044638416.1 | -
NDPK2: Nucleoside-diphosphate kinase (ATP:UDP) | ATP + UDP <=> ADP + UTP | cytosol | 2.7.4.6 | WP_044638416.1 | -
NTPP8: Nucleoside triphosphate pyrophosphorylase (utp) | H2O + UTP => H+ + Diphosphate + UMP | cytosol | 3.6.1.8 | WP_044638573.1 | -
RNTR4: Ribonucleoside triphosphate reductase  UTP | Reduced thioredoxin + UTP => DUTP + H2O + Oxidized thioredoxin | cytosol | 1.17.4.2 | WP_044639106.1 | -
NNATr: Nicotinate-nucleotide adenylyltransferase | ATP + H+ + Nicotinate D-ribonucleotide <=> Deamino-NAD+ + Diphosphate | cytosol | 2.7.7.18 | WP_044637721.1 | -
NTD4: 5'-nucleotidase (CMP) | CMP + H2O => Cytidine + Phosphate | cytosol | 3.1.3.91 | WP_044636973.1 or WP_044639281.1 or WP_044639282.1 | -
CYTD: Cytidine deaminase | Cytidine + H+ + H2O => Ammonium + Uridine | cytosol | 3.5.4.5 | WP_044637188.1 | -
CYTDK1: ATP:cytidine 5'-phosphotransferase | ATP + Cytidine => ADP + CMP + H+ | cytosol | 2.7.1.48 | WP_044638438.1 | -
CYTDK2: Cytidine kinase (GTP) | Cytidine + GTP => CMP + GDP + H+ | cytosol | 2.7.1.48 | WP_044638438.1 | -
NTD7: 5'-nucleotidase (AMP) | AMP + H2O => Adenosine + Phosphate | cytosol | 3.1.3.5 | WP_044636973.1 or WP_044639281.1 or WP_044639282.1 | -
ADNK1: Adenosine kinase | Adenosine + ATP => ADP + AMP + H+ | cytosol | 2.7.1.74 | WP_044637749.1 or WP_044637951.1 or WP_084708726.1 | -
NTP3: Nucleoside-triphosphatase (GTP) | GTP + H2O => GDP + H+ + Phosphate | cytosol | 3.6.5.6 | WP_044638002.1 | -
NTPP2: Nucleoside triphosphate pyrophosphorylase (gtp) | GTP + H2O => GMP + H+ + Diphosphate | cytosol | 3.6.1.8 | WP_044638573.1 | -
NTPP6: Nucleoside triphosphate pyrophosphorylase (atp) | ATP + H2O => AMP + H+ + Diphosphate | cytosol | 3.6.1.8 | WP_044638573.1 | -
PYK2: Pyruvate kinase(2) | H+ + Phosphoenolpyruvate + UDP => Pyruvate + UTP | cytosol | 2.7.1.40 | WP_044637744.1 | -
PYK3: Pyruvate kinase(3) | GDP + H+ + Phosphoenolpyruvate => GTP + Pyruvate | cytosol | 2.7.1.40 | WP_044637744.1 | -
RNDR1: Ribonucleoside-diphosphate reductase (ADP) | ADP + Reduced thioredoxin => DADP + H2O + Oxidized thioredoxin | cytosol | 1.17.4.1 | WP_044637289.1 or WP_044639384.1 or (WP_044637643.1 and WP_044637645.1) or (WP_044637643.1 and WP_044637645.1 and WP_044638912.1) or (WP_044637643.1 and WP_044637645.1 and WP_044639106.1) | -
DADK: Deoxyadenylate kinase | ATP + DAMP <=> ADP + DADP | cytosol | 2.7.4.3 | WP_044639341.1 or WP_084708726.1 | -
NDPK8: Nucleoside-diphosphate kinase (ATP:dADP) | ATP + DADP <=> ADP + DATP | cytosol | 2.7.4.6 | WP_044638416.1 | -
DATPHs: DATP amine hydrolysis (spontaneous) | DATP + H+ + H2O => DITP + Ammonium | cytosol | - | none (spontaneous) | -
NTPP10: Nucleoside triphosphate pyrophosphorylase (ditp) | DITP + H2O => DIMP + H+ + Diphosphate | cytosol | 3.6.1.66 | WP_044638573.1 or WP_044638583.1 | -
NTD12: 5'-nucleotidase (dIMP) | DIMP + H2O => Deoxyinosine + Phosphate | cytosol | - | WP_044636973.1 | -
NTPP5: Nucleoside triphosphate pyrophosphorylase (datp) | DATP + H2O => DAMP + H+ + Diphosphate | cytosol | 3.6.1.19 | WP_044638573.1 | -
NTD6: 5'-nucleotidase (dAMP) | DAMP + H2O => Deoxyadenosine + Phosphate | cytosol | 3.1.3.89 | WP_044636973.1 or WP_044639282.1 | -
RNDR2: Ribonucleoside-diphosphate reductase (GDP) | GDP + Reduced thioredoxin => DGDP + H2O + Oxidized thioredoxin | cytosol | 1.17.4.1 | WP_044637289.1 or WP_044639384.1 or (WP_044637643.1 and WP_044637645.1) or (WP_044637643.1 and WP_044637645.1 and WP_044638912.1) or (WP_044637643.1 and WP_044637645.1 and WP_044639106.1) | -
DGK1: Deoxyguanylate kinase (dGMP:ATP) | ATP + DGMP <=> ADP + DGDP | cytosol | 2.7.4.8 | WP_044637720.1 | -
NDPK5: Nucleoside-diphosphate kinase (ATP:dGDP) | ATP + DGDP <=> ADP + DGTP | cytosol | 2.7.4.6 | WP_044638416.1 | -
NTPP1: Nucleoside triphosphate pyrophosphorylase (dgtp) | DGTP + H2O => DGMP + H+ + Diphosphate | cytosol | 3.6.1.19 | WP_044638573.1 | -
NTD8: 5'-nucleotidase (dGMP) | DGMP + H2O => Deoxyguanosine + Phosphate | cytosol | 3.1.3.89 | WP_044636973.1 or WP_044639282.1 | -
NTPTP1: Nucleoside triphosphate tripolyhydrolase | DGTP + H2O => Deoxyguanosine + Inorganic triphosphate | cytosol | 3.1.5.1 | WP_044637634.1 | -
RNDR4: Ribonucleoside-diphosphate reductase (UDP) | Reduced thioredoxin + UDP => DUDP + H2O + Oxidized thioredoxin | cytosol | 1.17.4.1 | WP_044637289.1 or WP_044639384.1 or (WP_044637643.1 and WP_044637645.1) or (WP_044637643.1 and WP_044637645.1 and WP_044638912.1) or (WP_044637643.1 and WP_044637645.1 and WP_044639106.1) | -
RNTR1: Ribonucleoside triphosphate reductase  ATP | ATP + Reduced thioredoxin => DATP + H2O + Oxidized thioredoxin | cytosol | 1.17.4.2 | WP_044639106.1 | -
RNTR2: Ribonucleoside triphosphate reductase  GTP | GTP + Reduced thioredoxin => DGTP + H2O + Oxidized thioredoxin | cytosol | 1.17.4.2 | WP_044639106.1 | -